S-adenosylmethioninamine biosynthesis in Callorhinchus milii

Class: Amine and polyamine biosynthesis. Proteins placed by automatic annotation (unreviewed entries).

Sub-pathway: S-adenosylmethioninamine from S-adenosyl-L-methionine
Step 1 of 1: adenosylmethionine decarboxylase (EC 4.1.1.50). Genes: V9KCQ5, amd1 (A0A4W3J5K2), LOC103179450 (A0A4W3J5R0)
  S-adenosyl-L-methionine + H(+) = S-adenosyl 3-(methylsulfanyl)propylamine + CO2 [RHEA:15981]

Not placed at a step:
Other members. Genes: amd1 (A0A4W3JH50)
